MapMan bin: Nucleotide metabolism > pyrimidines > de novo biosynthesis > dihydroorotate dehydrogenase
Species: Actinidia chinensis
Database: MapMan bin assignment (PLAZA 5.0)
Identifier: 6.2.1.4
Parent bin: Nucleotide metabolism > pyrimidines > de novo biosynthesis

Genes assigned to this bin (1):
- Actinidia04336
